Organism: Thellungiella parvula
Source: PlantRegMap
Method: promoter scan with the factor's binding motif, no further support

Genes with the motif in their promoter (705):
Tp2g08470 Tp1g04090 Tp6g38800 Tp2g24430 Tp4g21580 Tp1g32720 Tp3g09540 Tp5g25670 Tp4g26680 Tp1g41150 Tp3g33410 Tp4g15910 Tp2g20890 Tp1g23550 Tp6g36280 Tp3g22750 Tp4g18940 Tp2g13590 Tp2g09370 Tp3g15610 Tp1g24260 Tp4g18800 Tp1g17360 Tp3g31800 Tp3g28600
Tp7g06870 Tp7g12120 Tp1g23690 Tp1g29580 Tp7g25130 Tp5g10210 Tp3g33820 Tp4g29310 Tp1g18220 Tp5g09290 Tp1g00390 Tp3g09500 Tp2g28020 Tp1g05350 Tp3g12060 Tp4g30020 Tp1g12380 Tp7g35280 Tp6g22630 Tp6g19080 Tp5g02810 Tp6g00130 Tp6g29360 Tp7g33220 Tp1g08270
Tp7g29810 Tp1g19440 Tp6g00230 Tp2g19900 Tp7g01290 Tp3g14600 Tp7g22260 Tp5g26150 Tp5g28690 Tp4g22340 Tp4g27170 Tp3g03170 Tp7g24920 Tp3g13710 Tp6g41090 Tp6g13340 Tp5g00650 Tp1g01300 Tp7g24960 Tp7g25850 Tp1g37160 Tp3g20800 Tp6g11240 Tp3g31380 Tp6g04870
Tp2g24710 Tp3g08610 Tp2g20320 Tp5g32920 Tp3g34170 Tp2g07500 Tp7g18020 Tp2g08480 Tp1g20360 Tp5g04000 Tp7g23690 Tp5g35960 Tp2g13170 Tp7g24030 Tp1g36520 Tp6g28650 Tp2g16810 Tp6g12390 Tp5g32500 Tp5g22970 Tp2g15360 Tp4g03970 Tp7g24270 Tp3g31460 Tp3g17570
Tp6g32570 Tp5g07060 Tp5g18250 Tp4g21760 Tp4g02930 Tp2g27220 Tp2g17050 Tp6g38310 Tp6g21970 Tp3g04970 Tp5g02480 Tp2g11210 Tp2g30670 Tp2g27870 Tp7g17950 Tp5g08230 Tp5g00290 Tp5g28360 Tp7g01990 Tp1g39780 Tp5g17620 Tp1g10280 Tp4g04970 Tp2g20910 Tp7g03540
Tp5g01210 Tp6g13170 Tp1g15660 Tp1g06890 Tp4g22650 Tp5g11360 Tp5g25460 Tp1g24390 Tp2g25280 Tp6g39300 Tp4g28010 Tp6g40020 Tp5g29990 Tp2g18710 Tp1g21870 Tp1g03030 Tp6g41170 Tp4g03720 Tp2g02010 Tp7g23700 Tp2g07660 Tp3g02420 Tp4g02040 Tp5g32260 Tp1g15400
Tp5g32660 Tp4g13620 Tp2g23940 Tp7g13580 Tp7g24860 Tp2g16460 Tp4g29660 Tp1g08000 Tp4g02340 Tp5g31460 Tp1g27040 Tp2g21890 Tp2g25220 Tp2g13130 Tp3g31350 Tp6g02980 Tp3g30410 Tp7g15340 Tp5g35610 Tp1g12870 Tp6g26940 Tp7g02120 Tp7g22060 Tp2g07560 Tp7g30130
Tp3g22950 Tp6g03980 Tp2g16040 Tp3g33570 Tp1g06680 Tp2g15160 Tp6g23910 Tp5g10230 Tp7g05720 Tp7g33230 Tp6g32710 Tp6g07720 Tp4g11280 Tp6g25660 Tp6g38260 Tp7g18010 Tp4g19870 Tp3g11440 Tp3g10900 Tp2g01310 Tp2g10510 Tp2g16690 Tp6g12370 Tp3g32720 Tp7g15350
Tp6g38420 Tp2g10290 Tp1g04290 Tp7g15460 Tp2g15090 Tp1g04270 Tp3g11530 Tp7g05910 Tp6g21420 Tp1g41820 Tp4g25450 Tp1g25490 Tp4g01850 Tp1g03420 Tp3g06370 Tp6g19730 Tp6g13590 Tp3g29330 Tp3g00400 Tp5g33380 Tp3g33590 Tp1g32320 Tp3g11700 Tp7g21080 Tp6g11280
Tp6g24040 Tp3g33200 Tp2g29020 Tp1g33600 Tp2g29950 Tp4g26930 Tp1g00790 Tp3g00050 Tp4g19590 Tp3g33980 Tp7g25920 Tp5g26870 Tp6g23350 Tp1g38820 Tp1g28350 Tp3g15490 Tp7g35320 Tp1g22950 Tp1g35530 Tp6g27480 Tp1g06980 Tp6g15100 Tp4g28940 Tp2g30650 Tp1g04630
Tp7g28060 Tp4g21200 Tp5g00140 Tp6g27330 Tp1g12050 Tp5g33290 Tp3g13310 Tp5g34250 Tp6g31350 Tp6g06160 Tp1g37630 Tp5g10110 Tp7g11890 Tp1g28160 Tp1g24710 Tp6g34250 Tp5g28630 Tp6g13280 Tp1g36220 Tp1g09080 Tp5g05310 Tp7g27700 Tp3g16550 Tp5g08400 Tp3g21530
Tp5g26530 Tp7g18370 Tp6g33680 Tp3g16320 Tp2g27630 Tp4g14890 Tp1g00350 Tp7g23570 Tp1g04680 Tp5g13310 Tp2g24990 Tp2g25660 Tp7g24970 Tp6g14630 Tp2g15870 Tp6g29340 Tp5g12890 Tp6g08640 Tp2g28030 Tp6g26810 Tp5g36020 Tp1g07190 Tp1g05490 Tp1g41610 Tp7g25430
Tp5g21050 Tp5g05130 Tp5g22470 Tp6g19570 Tp1g41620 Tp7g18270 Tp4g10680 Tp5g33300 Tp4g23810 Tp3g08410 Tp5g32720 Tp3g16150 Tp5g25530 Tp5g00600 Tp5g01310 Tp6g38330 Tp3g01740 Tp6g05700 Tp4g29370 Tp2g13180 Tp3g17670 Tp6g07760 Tp6g20770 Tp3g14100 Tp2g26470
Tp1g14740 Tp7g30000 Tp4g20990 Tp6g36910 Tp6g09510 Tp5g30360 Tp2g21940 Tp1g34140 Tp3g16210 Tp3g24610 Tp3g15540 Tp5g15650 Tp3g01660 Tp5g22330 Tp7g23640 Tp1g12060 Tp5g20150 Tp1g36840 Tp1g10250 Tp6g25550 Tp4g13690 Tp1g10610 Tp7g04360 Tp2g04710 Tp7g13690
Tp6g27300 Tp3g01270 Tp1g41470 Tp4g14550 Tp5g09230 Tp1g39330 Tp7g24740 Tp6g15220 Tp3g08360 Tp6g01500 Tp6g17120 Tp6g11820 Tp5g00300 Tp3g14840 Tp6g30990 Tp1g11070 Tp6g01350 Tp5g11370 Tp3g21740 Tp6g36900 Tp6g21950 Tp1g37550 Tp7g05710 Tp4g26370 Tp7g33520
Tp3g11360 Tp5g28930 Tp4g02830 Tp1g00860 Tp2g05690 Tp5g21560 Tp2g05360 Tp5g28940 Tp2g06030 Tp2g28860 Tp6g22570 Tp7g21630 Tp3g26900 Tp5g10200 Tp6g33120 Tp1g16870 Tp7g21580 Tp3g27480 Tp2g16910 Tp3g24630 Tp3g19060 Tp6g16500 Tp6g02080 Tp2g29120 Tp5g12450
Tp7g11680 Tp1g02130 Tp4g13340 Tp2g21840 Tp2g14920 Tp3g16690 Tp1g36750 Tp6g18460 Tp3g28110 Tp6g02090 Tp1g26490 Tp3g31510 Tp5g01020 Tp5g08840 Tp1g37060 Tp1g18130 Tp6g01580 Tp5g35230 Tp2g17910 Tp1g41830 Tp7g04660 Tp7g24590 Tp5g28420 Tp6g34860 Tp5g35300
Tp3g16050 Tp6g13350 Tp3g05460 Tp6g05410 Tp6g05520 Tp1g16060 Tp1g40190 Tp1g23720 Tp6g28710 Tp5g13050 Tp2g25410 Tp4g05830 Tp6g13300 Tp5g34240 Tp7g12030 Tp1g37990 Tp1g23410 Tp6g04310 Tp2g13900 Tp1g23400 Tp3g13590 Tp1g40320 Tp1g06520 Tp5g02920 Tp6g37230
Tp6g06170 Tp4g21370 Tp4g29840 Tp1g07260 Tp4g24590 Tp2g09980 Tp6g18620 Tp7g26530 Tp6g28120 Tp4g02190 Tp4g06310 Tp2g01860 Tp7g34880 Tp5g06770 Tp5g24560 Tp3g05530 Tp1g36280 Tp2g18400 Tp6g04440 Tp4g21080 Tp2g10180 Tp2g18240 Tp1g05360 Tp4g05210 Tp1g25590
Tp2g07890 Tp2g29440 Tp3g01100 Tp1g07820 Tp4g24410 Tp2g29340 Tp6g27270 Tp5g25450 Tp3g04470 Tp6g40540 Tp2g23950 Tp1g40640 Tp1g02760 Tp3g01940 Tp2g20690 Tp7g29390 Tp7g10330 Tp7g11280 Tp1g39920 Tp4g20500 Tp4g28340 Tp5g00460 Tp7g13050 Tp3g01140 Tp1g04370
Tp5g14500 Tp6g33900 Tp4g26360 Tp2g28770 Tp1g34710 Tp6g05090 Tp4g03060 Tp6g00640 Tp2g00550 Tp2g20530 Tp3g17220 Tp7g36210 Tp1g11920 Tp7g29210 Tp4g29760 Tp1g11700 Tp2g09260 Tp3g00620 Tp3g32860 Tp5g02710 Tp4g22070 Tp5g05300 Tp6g00150 Tp3g16110 Tp2g05490
Tp4g18490 Tp6g19390 Tp5g18490 Tp3g33710 Tp2g03350 Tp2g10660 Tp4g28230 Tp7g13140 Tp1g30470 Tp6g07410 Tp2g26070 Tp3g00130 Tp4g02380 Tp6g14530 Tp2g09970 Tp7g11130 Tp4g12760 Tp1g15710 Tp4g21020 Tp5g06440 Tp3g07590 Tp3g05030 Tp7g02130 Tp3g05420 Tp1g05720
Tp6g17740 Tp4g13680 Tp7g36200 Tp1g30220 Tp7g15630 Tp4g13470 Tp6g21120 Tp2g21870 Tp5g10470 Tp3g19990 Tp3g09510 Tp4g19270 Tp5g05280 Tp1g05390 Tp2g01380 Tp1g28820 Tp4g19170 Tp2g16560 Tp4g13840 Tp3g17680 Tp2g26720 Tp6g41160 Tp5g03290 Tp7g29500 Tp4g11290
Tp5g34120 Tp5g05900 Tp5g33180 Tp2g30590 Tp1g03120 Tp2g01150 Tp6g19990 Tp4g21000 Tp1g17630 Tp1g19280 Tp4g22330 Tp2g16300 Tp4g21440 Tp3g30170 Tp1g18610 Tp2g01430 Tp6g26140 Tp7g14860 Tp1g16180 Tp5g17310 Tp5g24300 Tp4g03100 Tp4g15270 Tp5g02960 Tp7g19760
Tp4g02390 Tp4g22380 Tp5g15120 Tp7g08810 Tp2g21460 Tp2g25390 Tp7g24750 Tp2g17410 Tp4g01390 Tp7g28220 Tp6g22800 Tp6g37160 Tp1g19700 Tp1g04130 Tp2g25160 Tp6g04980 Tp6g34500 Tp1g36880 Tp7g19170 Tp3g04790 Tp4g28360 Tp5g14690 Tp5g29250 Tp1g01410 Tp3g33700
Tp7g29910 Tp1g39900 Tp5g14420 Tp1g04660 Tp2g30660 Tp7g19970 Tp6g21410 Tp6g18450 Tp6g23210 Tp1g09520 Tp7g20390 Tp2g10330 Tp5g23020 Tp6g04940 Tp5g30140 Tp2g27310 Tp2g10470 Tp1g25710 Tp3g24210 Tp1g14600 Tp6g03460 Tp5g33930 Tp3g14830 Tp1g38030 Tp7g19860
Tp5g19670 Tp1g15800 Tp1g14210 Tp6g25780 Tp6g16130 Tp6g39630 Tp6g00810 Tp1g20870 Tp5g35810 Tp2g18610 Tp6g15590 Tp4g13530 Tp1g00360 Tp6g22870 Tp4g20170 Tp6g09550 Tp4g22250 Tp5g32070 Tp4g25990 Tp6g20180 Tp2g13640 Tp5g04430 Tp5g03190 Tp6g27080 Tp7g28210
Tp6g40890 Tp3g10100 Tp3g00760 Tp7g22960 Tp4g00860 Tp1g15060 Tp2g22600 Tp6g28850 Tp3g33780 Tp6g40770 Tp2g10720 Tp2g10620 Tp6g10230 Tp6g26020 Tp2g02960 Tp3g16390 Tp6g09760 Tp5g11730 Tp7g28690 Tp6g40010 Tp7g35890 Tp1g38210 Tp1g11110 Tp2g05910 Tp6g03630
Tp2g07870 Tp2g23660 Tp4g19070 Tp1g40810 Tp7g18530

Regulon: Tp7g25910 targets
